MapMan bin: Vesicle trafficking > post-Golgi trafficking > target membrane fusion > membrane fusion complexes > Qb-type SNARE components > membrin-group component
Species: Prasinoderma coloniale
Database: MapMan bin assignment (PLAZA 5.0)
Identifier: 22.3.5.1.2.2
Parent bin: Vesicle trafficking > post-Golgi trafficking > target membrane fusion > membrane fusion complexes > Qb-type SNARE components

Genes assigned to this bin (1):
- PRCOL_00002098
